Pathway: Phosphotransferase system (PTS) - Streptomyces huasconensis
KEGG pathway shk02060
Organism: Streptomyces huasconensis (Prokaryotes > Bacteria > Actinomycetota > Streptomyces)
The steps and any description are KEGG's general ones. This genome's genes are matched to them by orthology.
Class: Environmental Information Processing > Membrane transport

The phosphoenolpyruvate (PEP)-dependent phosphotransferase system (PTS) is a major mechanism used by bacteria for uptake of carbohydrates, particularly hexoses, hexitols, and disaccharides, where the source of energy is from PEP. The PTS consists of two general components, enzyme I (EI) and histidine phosphocarrier protein (HPr), and of membrane-bound sugar specific permeases (enzymes II). Each enzyme II (EII) complex consists of one or two hydrophobic integral membrane domains (domains C and D) and two hydrophilic domains (domains A and B). EII complexes may exist as distinct proteins or as a single multidomain protein. The PTS catalyzes the uptake of carbohydrates and their conversion into their respective phosphoesters during transport. There are four successive phosphoryl transfers in the PTS. Initial autophosphorylation of EI, using PEP as a substrate, is followed by transfer of the phosphoryl group from EI to HPr. EIIA catalyzes the self-phosphoryl transfer from HPr after which the phosphoryl group is transferred to histidine or cysteine residues of EIIB. The sugar is transported through the membrane-bound EIIC and is phosphorylated by the appropriate sugar-specific EIIB.

## Interactions and regulation (reference wiring, genes placed by orthology)
* Key: -> activation, -| inhibition, => induced expression, =| repressed expression, --- binding, -+- dissociation, ..> indirect effect, -/- lost interaction, ... state change.
* ptsP -> J2N69_27920 [ptsH] (phosphorylation)
* J2N69_27920 [ptsH] -> J2N69_04940 [crr]; J2N69_13265 [nagE]/J2N69_13270 [nagE]; the complex of J2N69_01560 [ulaA] + J2N69_01565 [ulaC] (phosphorylation)
* J2N69_04940 [crr] is linked to D-Glucose 6-phosphate (relation type not given)
* J2N69_13265 [nagE]/J2N69_13270 [nagE] is linked to N-Acetyl-D-glucosamine 6-phosphate (relation type not given)
* J2N69_04940 [crr] is linked to Maltose 6'-phosphate/D-Glucose 6-phosphate (relation type not given)
* J2N69_04940 [crr] is linked to Arbutin 6-phosphate/Salicin 6-phosphate/6-Phospho-beta-D-glucosyl-(1,4)-D-glucose (relation type not given)
* J2N69_04940 [crr] is linked to N-Acetylmuramic acid 6-phosphate (relation type not given)
* J2N69_04940 [crr] is linked to alpha,alpha'-Trehalose 6-phosphate (relation type not given)
* The complex of J2N69_01560 [ulaA] + J2N69_01565 [ulaC] is linked to L-Ascorbate 6-phosphate (relation type not given)
* J2N69_27920 [ptsH] -> J2N69_14965 [fruA] (phosphorylation)
* D-Glucose is linked to J2N69_04940 [crr] (relation type not given)
* pfkB is linked to beta-D-Fructose 1,6-bisphosphate (relation type not given)
* N-Acetyl-D-glucosamine is linked to J2N69_13265 [nagE]/J2N69_13270 [nagE] (relation type not given)
* Maltose/D-Glucose is linked to J2N69_04940 [crr] (relation type not given)
* Arbutin/Salicin/Cellobiose is linked to J2N69_04940 [crr] (relation type not given)
* alpha,alpha-Trehalose is linked to J2N69_04940 [crr] (relation type not given)
* N-Acetylmuramate is linked to J2N69_04940 [crr] (relation type not given)
* Ascorbate is linked to the complex of J2N69_01560 [ulaA] + J2N69_01565 [ulaC] (relation type not given)

## Genes
* ptsP (J2N69_04945): phosphoenolpyruvate--protein phosphotransferase [K08483; EC 2.7.3.9]
* J2N69_27920: HPr family phosphocarrier protein [K02784]
* J2N69_04940: PTS glucose transporter subunit IIA [K02777; EC 2.7.1.-]
* J2N69_13265: PTS transporter subunit EIIC [K02804; EC 2.7.1.193]
* J2N69_13270: PTS transporter subunit EIIC [K02804; EC 2.7.1.193]
* J2N69_01565: PTS sugar transporter subunit IIA [K02821; EC 2.7.1.194]
* J2N69_01560: PTS ascorbate transporter subunit IIC [K03475]
* J2N69_14965: fructose-specific PTS transporter subunit EIIC [K02770; EC 2.7.1.202]
* pfkB (J2N69_14970): 1-phosphofructokinase [K00882; EC 2.7.1.56]
